IMP biosynthesis via de novo pathway in Geodermatophilus pulveris

Class: Purine metabolism. Proteins placed by automatic annotation (unreviewed entries).

Sub-pathway: IMP from 5-formamido-1-(5-phospho-D-ribosyl)imidazole-4-carboxamide
Step 1 of 1: IMP cyclohydrolase (EC 3.5.4.10); phosphoribosylaminoimidazolecarboxamide formyltransferase (EC 2.1.2.3). Genes: purH (SAMN06893096_101259, A0A239AV97)
  IMP + H2O = 5-formamido-1-(5-phospho-D-ribosyl)imidazole-4-carboxamide [RHEA:18445]
  (6R)-10-formyltetrahydrofolate + 5-amino-1-(5-phospho-beta-D-ribosyl)imidazole-4-carboxamide = 5-formamido-1-(5-phospho-D-ribosyl)imidazole-4-carboxamide + (6S)-5,6,7,8-tetrahydrofolate [RHEA:22192]

Sub-pathway: N(1)-(5-phospho-D-ribosyl)glycinamide from 5-phospho-alpha-D-ribose 1-diphosphate
Step 1 of 2: amidophosphoribosyltransferase (EC 2.4.2.14). Genes: purF (SAMN06893096_11454, A0A239JGW7)
  5-phospho-beta-D-ribosylamine + L-glutamate + diphosphate = 5-phospho-alpha-D-ribose 1-diphosphate + L-glutamine + H2O [RHEA:14905]
Step 2 of 2: phosphoribosylamine--glycine ligase (EC 6.3.4.13). Genes: purD (SAMN06893096_109180, A0A239I2C9)
  5-phospho-beta-D-ribosylamine + glycine + ATP = N(1)-(5-phospho-beta-D-ribosyl)glycinamide + ADP + phosphate + H(+) [RHEA:17453]

Sub-pathway: N(2)-formyl-N(1)-(5-phospho-D-ribosyl)glycinamide from N(1)-(5-phospho-D-ribosyl)glycinamide (10-formyl THF route)
Step 1 of 1: phosphoribosylglycinamide formyltransferase 1 (EC 2.1.2.2). Genes: purN (SAMN06893096_101258, A0A239AXB1)
  N(1)-(5-phospho-beta-D-ribosyl)glycinamide + (6R)-10-formyltetrahydrofolate = N(2)-formyl-N(1)-(5-phospho-beta-D-ribosyl)glycinamide + (6S)-5,6,7,8-tetrahydrofolate + H(+) [RHEA:15053]

Sub-pathway: 5-amino-1-(5-phospho-D-ribosyl)imidazole from N(2)-formyl-N(1)-(5-phospho-D-ribosyl)glycinamide
Step 1 of 2: phosphoribosylformylglycinamidine synthase (EC 6.3.5.3). Genes: purL (SAMN06893096_109187, A0A239I335), purS (SAMN06893096_109185, A0A239I3J2)
  N(2)-formyl-N(1)-(5-phospho-beta-D-ribosyl)glycinamide + L-glutamine + ATP + H2O = 2-formamido-N(1)-(5-O-phospho-beta-D-ribosyl)acetamidine + L-glutamate + ADP + phosphate + H(+) [RHEA:17129]
Step 1 of 2: phosphoribosylformylglycinamidine synthase (EC 6.3.5.3); glutaminase (EC 3.5.1.2). Genes: purQ (SAMN06893096_109186, A0A239I315)
  N(2)-formyl-N(1)-(5-phospho-beta-D-ribosyl)glycinamide + L-glutamine + ATP + H2O = 2-formamido-N(1)-(5-O-phospho-beta-D-ribosyl)acetamidine + L-glutamate + ADP + phosphate + H(+) [RHEA:17129]
  L-glutamine + H2O = L-glutamate + NH4(+) [RHEA:15889]
Step 2 of 2: phosphoribosylformylglycinamidine cyclo-ligase (EC 6.3.3.1). Genes: purM (SAMN06893096_11453, A0A239JFA5)
  2-formamido-N(1)-(5-O-phospho-beta-D-ribosyl)acetamidine + ATP = 5-amino-1-(5-phospho-beta-D-ribosyl)imidazole + ADP + phosphate + H(+) [RHEA:23032]

Sub-pathway: 5-amino-1-(5-phospho-D-ribosyl)imidazole-4-carboxylate from 5-amino-1-(5-phospho-D-ribosyl)imidazole (N5-CAIR route)
Step 1 of 2: 5-(carboxyamino)imidazole ribonucleotide synthase (EC 6.3.4.18). Genes: purK (SAMN06893096_101322, A0A239AYI8)
  5-amino-1-(5-phospho-beta-D-ribosyl)imidazole + hydrogencarbonate + ATP = 5-carboxyamino-1-(5-phospho-D-ribosyl)imidazole + ADP + phosphate + 2 H(+) [RHEA:19317]
Step 2 of 2: 5-(carboxyamino)imidazole ribonucleotide mutase (EC 5.4.99.18). Genes: purE (SAMN06893096_101323, A0A239AZI5)
  5-carboxyamino-1-(5-phospho-D-ribosyl)imidazole + H(+) = 5-amino-1-(5-phospho-D-ribosyl)imidazole-4-carboxylate [RHEA:13193]

Sub-pathway: 5-amino-1-(5-phospho-D-ribosyl)imidazole-4-carboxamide from 5-amino-1-(5-phospho-D-ribosyl)imidazole-4-carboxylate
Step 1 of 2: phosphoribosylaminoimidazolesuccinocarboxamide synthase (EC 6.3.2.6). Genes: purC (SAMN06893096_109182, A0A239I2A1)
  5-amino-1-(5-phospho-D-ribosyl)imidazole-4-carboxylate + L-aspartate + ATP = (2S)-2-[5-amino-1-(5-phospho-beta-D-ribosyl)imidazole-4-carboxamido]succinate + ADP + phosphate + 2 H(+) [RHEA:22628]
Step 2 of 2: adenylosuccinate lyase (EC 4.3.2.2). Genes: SAMN06893096_109181 (A0A239I398)
  N(6)-(1,2-dicarboxyethyl)-AMP = fumarate + AMP [RHEA:16853]
  (2S)-2-[5-amino-1-(5-phospho-beta-D-ribosyl)imidazole-4-carboxamido]succinate = 5-amino-1-(5-phospho-beta-D-ribosyl)imidazole-4-carboxamide + fumarate [RHEA:23920]

Sub-pathway: formate from 10-formyl-5,6,7,8-tetrahydrofolate
Step 1 of 1: formyltetrahydrofolate deformylase (EC 3.5.1.10). Genes: purU (SAMN06893096_102492, A0A239CK13), purU (SAMN06893096_107242, A0A239H7C2)
  (6R)-10-formyltetrahydrofolate + H2O = (6S)-5,6,7,8-tetrahydrofolate + formate + H(+) [RHEA:19833]
